Organism: Hallella mizrahii. Proteins placed by automatic annotation (unreviewed entries).

Member: beta-ketoacyl-[acyl-carrier-protein] synthase III (EC 2.3.1.180). Genes: fabH (FYJ73_14675, A0A7K0KKB5)
  malonyl-[ACP] + acetyl-CoA + H(+) = 3-oxobutanoyl-[ACP] + CO2 + CoA [RHEA:12080]
Member: 3-oxoacyl-[acyl-carrier-protein] reductase (EC 1.1.1.100). Genes: fabG (FYJ73_11990, A0A7K0KIT1)
  a (3R)-hydroxyacyl-[ACP] + NADP(+) = a 3-oxoacyl-[ACP] + NADPH + H(+) [RHEA:17397]
Member: beta-ketoacyl-[acyl-carrier-protein] synthase I (EC 2.3.1.41); beta-ketoacyl-[acyl-carrier-protein] synthase II (EC 2.3.1.179). Genes: fabF (FYJ73_02155, A0A7K0KC38)
  a fatty acyl-[ACP] + malonyl-[ACP] + H(+) = a 3-oxoacyl-[ACP] + holo-[ACP] + CO2 [RHEA:22836]
  (9Z)-hexadecenoyl-[ACP] + malonyl-[ACP] + H(+) = 3-oxo-(11Z)-octadecenoyl-[ACP] + holo-[ACP] + CO2 [RHEA:55040]
Other members. Genes: acpP (FYJ73_02160, A0A7K0KCC2)

Pathway: fatty acid biosynthesis (lipid metabolism) in Hallella mizrahii.
